EMBL GEMs Shimia haliotis DSM 28453: 4 hydroxyphenylacetate catabolism
Organism: Shimia haliotis DSM 28453
5 reactions and 2 genes.
The model file names no subsystems; reactions are grouped by the subsystem or pathway that their identifiers have in BiGG, VMH, KEGG or MetaCyc, so a group may be only a fragment of its pathway.

1. 4 hydroxyphenylacetate 3 monooxygenase nadh, EC 1.14.14.9
   H+ + NADH + O2 + 4-Hydroxyphenylacetate => H2O + NAD+ + 3-4-Dihydroxyphenylacetate  (cytosol)
   Genes: WP_093326030.1

2. 3 4 dihydroxyphenylacetate 2 3 dioxygenase, EC 1.13.11.15
   O2 + 3-4-Dihydroxyphenylacetate => H+ + 2-Hydroxy-5-carboxymethylmuconate-Semialdehyde  (cytosol)

3. 4 carboxy 2 hydroxymuconate 6 semialdehyde dehydrogenase, EC 1.2.1.60
   H2O + NAD+ + 2-Hydroxy-5-carboxymethylmuconate-Semialdehyde => 2 H+ + NADH + 5-Carboxymethyl-2-hydroxymuconate  (cytosol)

4. 5 carboxymethyl 2 hydroxymuconate delta isomerase, EC 5.3.3.10
   5-Carboxymethyl-2-hydroxymuconate => 5-Carboxy-2-oxohept-3-enedioate  (cytosol)

5. 5 carboxy 2 oxohept 3 enedioate decarboxylation
   H+ + 5-Carboxy-2-oxohept-3-enedioate => CO2 + 2-Hydroxyhepta-2-4-dienedioate  (cytosol)
   Genes: WP_093319365.1

Genes: WP_093326030.1, WP_093319365.1